One subsystem of EMBL GEMs Marinomonas polaris DSM 16579, a genome-scale metabolic model of Marinomonas polaris DSM 16579: 3 reactions and 4 genes.
The model file names no subsystems; reactions are grouped by the subsystem or pathway that their identifiers have in BiGG, VMH, KEGG or MetaCyc, so a group may be only a fragment of its pathway.

1. Glycerate kinase, EC 2.7.1.31
   ATP + (R)-Glycerate → 3-Phospho-D-glycerate + ADP + H+  (cytosol)
   Genes: WP_072839321.1

2. Glycolate dehydrogenase (NAD), EC 1.1.1.79
   Glyoxylate + H+ + Nicotinamide adenine dinucleotide - reduced → Glycolate + Nicotinamide adenine dinucleotide  (cytosol)
   Genes: WP_072839719.1 or WP_072840688.1 or WP_072841010.1

3. Glycolate dehydrogenase (NADP), EC 1.1.1.79
   Glyoxylate + H+ + Nicotinamide adenine dinucleotide phosphate - reduced → Glycolate + Nicotinamide adenine dinucleotide phosphate  (cytosol)
   Genes: WP_072840688.1 or WP_072841010.1

Genes: WP_072839321.1, WP_072839719.1, WP_072840688.1, WP_072841010.1

Subsystem: Glyoxylate Metabolism